A KEGG organism pathway
Organism: Sulfurihydrogenibium sp. YO3AOP1 (Prokaryotes > Bacteria > Aquificota > Sulfurihydrogenibium)
The steps and any description are KEGG's general ones. This genome's genes are matched to them by orthology.

Reaction sequence 1
(1) D-Glucose 1-phosphate => dTDP-glucose. dTTP + D-Glucose 1-phosphate <=> Diphosphate + dTDP-glucose (R02328, EC 2.7.7.24). Catalysed by glucose-1-phosphate thymidylyltransferase: SYO3AOP1_1388.
(2) dTDP-glucose => dTDP-4-oxo-6-deoxy-D-glucose. dTDP-glucose <=> dTDP-4-oxo-6-deoxy-D-glucose + H2O (R06513, EC 4.2.1.46). Catalysed by dTDP-glucose 4,6-dehydratase: SYO3AOP1_1390.
(3) dTDP-4-oxo-6-deoxy-D-glucose <=> dTDP-4-dehydro-beta-L-rhamnose (R06514, EC 5.1.3.13). Catalysed by dTDP-4-dehydrorhamnose 3,5-epimerase: SYO3AOP1_1389.
(4) dTDP-4-dehydro-beta-L-rhamnose => dTDP-L-rhamnose. dTDP-L-rhamnose + NADP+ <=> dTDP-4-dehydro-beta-L-rhamnose + NADPH + H+ (R02777, EC 1.1.1.133). Catalysed by dTDP-4-dehydrorhamnose reductase: SYO3AOP1_1531.

Name of this pathway: Polyketide sugar unit biosynthesis - Sulfurihydrogenibium sp. YO3AOP1
KEGG pathway sul00523
Class: Metabolism > Metabolism of terpenoids and polyketides

Modules complete in this genome
* dTDP-L-Rha biosynthesis, Glc-1P => dTDP-L-Rha (M00793)
